# RNA processing > RNA modification > mRNA methylation > adenosine N6-methylation

Organism: Beta vulgaris
Source: MapMan bin assignment (PLAZA 5.0)

RNA processing > RNA modification > mRNA methylation > adenosine N6-methylation > adenosine N6-methyltransferase complex (4):
EL10Ac3g05588 EL10Ac5g10690 EL10Ac5g11771 EL10Ac5g12455

RNA processing > RNA modification > mRNA methylation > adenosine N6-methylation > E3 ubiquitin ligase (HAKAI) (1):
EL10As5g23477

Identifier: 16.5.8.1
Parent bin: RNA processing > RNA modification > mRNA methylation
Child terms with annotated genes: RNA processing > RNA modification > mRNA methylation > adenosine N6-methylation > adenosine N6-methyltransferase complex (4); RNA processing > RNA modification > mRNA methylation > adenosine N6-methylation > E3 ubiquitin ligase (HAKAI) (1)
